EMBL GEMs Borreliella valaisiana Tom4006: Inorganic Ion Transport and Metabolism
Organism: Borreliella valaisiana Tom4006
17 reactions and 4 genes.
The model file names no subsystems; reactions are grouped by the subsystem or pathway that their identifiers have in BiGG, VMH, KEGG or MetaCyc, so a group may be only a fragment of its pathway.

- Calcium [cytosol] + Sodium [periplasm] ⇌ Sodium [cytosol] + Calcium [periplasm]. Calcium / sodium antiporter (1:1), encoded by WP_044006349.1.
- Cadmium [periplasm] → Cadmium [cytosol]. Cadmium (+2) transport in via permease (no H+), encoded by WP_006068691.1.
- H+ [cytosol] + 2 Chloride [periplasm] → 2 Chloride [cytosol] + H+ [periplasm]. Chloride transport out via proton antiport (2:1) (periplasm), no gene assigned.
- Co2+ [periplasm] → Co2+ [cytosol]. Cobalt transport in via permease (no H+), encoded by WP_006068691.1.
- Cu2+ [periplasm] → Cu2+ [cytosol]. Copper transport in via permease (no H+), encoded by WP_006068691.1.
- ATP [cytosol] + H2O [cytosol] + Fe2+ [periplasm] → ADP [cytosol] + Fe2+ [cytosol] + H+ [cytosol] + Phosphate [cytosol]. Iron (II) transport via ABC system (periplasm), encoded by WP_044006911.1.
- Fe2+ [periplasm] → Fe2+ [cytosol]. Iron (+2) transport in via permease (no H+), encoded by WP_006068691.1.
- ATP [cytosol] + H2O [cytosol] + Fe3+ [periplasm] → ADP [cytosol] + Fe3+ [cytosol] + H+ [cytosol] + Phosphate [cytosol]. Iron (III) transport via ABC system (periplasm to cytoplasm) (EC 3.6.3.30), no gene assigned.
- 2 H+ [cytosol] + Magnesium [periplasm] ⇌ Magnesium [cytosol] + 2 H+ [periplasm]. Magnesium (Mg+2) transport in/out via proton antiport (periplasm), no gene assigned.
- Mn2+ [periplasm] → Mn2+ [cytosol]. Manganese transport in via permease (no H+), encoded by WP_006068691.1.
- Sodium [cytosol] + H+ [periplasm] → H+ [cytosol] + Sodium [periplasm]. Sodium transport out via proton antiport (cytoplasm to periplasm), encoded by WP_040351336.1.
- Ammonium [periplasm] ⇌ Ammonium [cytosol]. Ammonia reversible transport (periplasm), spontaneous (no gene).
- Nitric oxide [periplasm] ⇌ Nitric oxide [cytosol]. NO transport (diffusion), spontaneous (no gene).
- O2 [periplasm] ⇌ O2 [cytosol]. O2 transport via diffusion (periplasm), spontaneous (no gene).
- ATP [cytosol] + H2O [cytosol] + Phosphate [periplasm] → ADP [cytosol] + H+ [cytosol] + 2 Phosphate [cytosol]. Phosphate transport via ABC system (uptake, periplasm) (EC 3.6.3.27), no gene assigned.
- ATP [cytosol] + H2O [cytosol] + Sulfate [periplasm] → ADP [cytosol] + H+ [cytosol] + Phosphate [cytosol] + Sulfate [cytosol]. Sulfate transport via ABC system (periplasm) (EC 3.6.3.25), no gene assigned.
- Zinc [periplasm] → Zinc [cytosol]. Zinc transport in via permease (no H+), encoded by WP_006068691.1.

Genes: WP_044006349.1, WP_006068691.1, WP_044006911.1, WP_040351336.1